Glycine biosynthesis in Devosia marina

Class: Amino-acid biosynthesis. Proteins placed by automatic annotation (unreviewed entries).

Sub-pathway: glycine from L-serine
Step 1 of 1: glycine hydroxymethyltransferase (EC 2.1.2.1). Genes: glyA (GO014_02080, A0A7X3K2R9)
  (6R)-5,10-methylene-5,6,7,8-tetrahydrofolate + glycine + H2O = (6S)-5,6,7,8-tetrahydrofolate + L-serine [RHEA:15481]
